One subsystem of AGORA2 Bacteroidetes bacterium oral taxon 272 str F0290, a genome-scale metabolic model of Bacteroidetes bacterium oral taxon 272 str F0290, version 2.01: 12 reactions and 7 genes.

- Glyceraldehyde 3-phosphate + H+ + Pyruvate → CO2 + 1-deoxy-D-xylulose 5-phosphate in the cytosol. 1-deoxy-D-xylulose 5-phosphate synthase (EC 4.1.3.37), encoded by HMPREF9012_RS06890. MetaNetX MNXR55306.
- 1-deoxy-D-xylulose 5-phosphate + H+ + NADPH ⇌ 2-C-methyl-D-erythritol 4-phosphate + NADP+ in the cytosol. 1-deoxy-D-xylulose reductoisomerase, reversible (EC 1.1.1.267), encoded by HMPREF9012_RS09345. MetaNetX MNXR1818.
- 2-C-methyl-D-erythritol 4-phosphate + CTP + H+ → 4-(cytidine 5-diphospho)-2-C-methyl-D-erythritol + Diphosphate in the cytosol. 2-C-methyl-D-erythritol 4-phosphate cytidylyltransferase (EC 2.7.7.60), encoded by HMPREF9012_RS10060. MetaNetX MNXR69431.
- 4-(cytidine 5-diphospho)-2-C-methyl-D-erythritol + ATP → 2-phospho-4-(cytidine 5-diphospho)-2-C-methyl-D-erythritol + ADP + H+ in the cytosol. 4-(cytidine 5-diphospho)-2-C-methyl-D-erythritol kinase (EC 2.7.1.148), encoded by HMPREF9012_RS03450. MetaNetX MNXR1102.
- 2-phospho-4-(cytidine 5-diphospho)-2-C-methyl-D-erythritol → 2-C-methyl-D-erythritol 2,4-cyclodiphosphate + CMP in the cytosol. 2-C-methyl-D-erythritol 2,4-cyclodiphosphate synthase (EC 4.6.1.12), encoded by HMPREF9012_RS09390. MetaNetX MNXR3474.
- 2-C-methyl-D-erythritol 2,4-cyclodiphosphate + NADH → 1-hydroxy-2-methyl-2-(E)-butenyl 4-diphosphate + H2O + NAD+ in the cytosol. 2C-methyl-D-erythritol 2,4 cyclodiphosphate dehydratase (EC 1.17.7.1), encoded by HMPREF9012_RS01430. MetaNetX MNXR55700.
- 1-hydroxy-2-methyl-2-(E)-butenyl 4-diphosphate + H+ + NADH → Dimethylallyl diphosphate + H2O + NAD+ in the cytosol. 1-hydroxy-2-methyl-2-(E)-butenyl 4-diphosphate reductase (dmpp) (EC 1.17.1.2), encoded by HMPREF9012_RS02275. MetaNetX MNXR68731.
- 1-hydroxy-2-methyl-2-(E)-butenyl 4-diphosphate + H+ + NADPH ⇌ Dimethylallyl diphosphate + H2O + NADP+ in the cytosol. 4-hydroxy-3-methylbut-2-enyl diphosphate reductase (NADP), reversible (EC 1.17.1.2), encoded by HMPREF9012_RS02275. MetaNetX MNXR71767.
- 1-hydroxy-2-methyl-2-(E)-butenyl 4-diphosphate + H+ + NADH → H2O + Isopentenyl diphosphate + NAD+ in the cytosol. 1-hydroxy-2-methyl-2-(E)-butenyl 4-diphosphate reductase (ipdp) (EC 1.17.1.2), encoded by HMPREF9012_RS02275. MetaNetX MNXR55660.
- all-trans-Heptaprenyl diphosphate + Isopentenyl diphosphate → all-trans-Octaprenyl diphosphate + Diphosphate in the cytosol. all-trans-Heptaprenyltransferase (EC 2.5.1.90), no gene assigned. MetaNetX MNXR74518.
- Farnesyl diphosphate + 4 Isopentenyl diphosphate → all-trans-Heptaprenyl diphosphate + 4 Diphosphate in the cytosol. prenyl transferase (EC 2.5.1.30), no gene assigned.
- 1-hydroxy-2-methyl-2-(E)-butenyl 4-diphosphate + H+ + NADPH → H2O + Isopentenyl diphosphate + NADP+ in the cytosol. isopentenyl-diphosphateNAD(P)+ oxidoreductase (EC 1.17.1.2), encoded by HMPREF9012_RS02275. MetaNetX MNXR57060.

Genes: HMPREF9012_RS03450, HMPREF9012_RS02275, HMPREF9012_RS09345, HMPREF9012_RS06890, HMPREF9012_RS01430, HMPREF9012_RS09390, HMPREF9012_RS10060

Subsystem: Terpenoid backbone biosynthesis